Metabolic network rhea_RHORT of Rhodospirillum rubrum (strain ATCC 11170 / ATH 1.1.1 / DSM 467 / LMG 4362 / NCIMB 8255 / S1): one group of reactions.

- homoserine O-acetyltransferase: acetyl-CoA + L-homoserine <=> CoA + O-acetyl-L-homoserine [generic compartment 1]. Genes: Rru_A3266
- beta-ketoacyl-[acyl-carrier-protein] synthase III: 3-oxobutanoyl-[ACP] + CoA + CO2 <=> acetyl-CoA + carboxyacetyl-[acyl-carrier protein] [generic compartment 1]. Genes: Rru_A1667
- lysine/arginine leucyltransferase: N-terminal L-lysyl-[protein] + L-Leucyl-tRNA(Leu) <=> N-terminal L-leucyl-L-lysyl-[protein] + tRNA(Leu) [generic compartment 1]. Genes: Rru_A2436
- lipoyl(octanoyl) transferase: octanoyl-[ACP] + L-lysyl-[protein] <=> holo-[ACP] + N(6)-octanoyl-L-lysyl-[protein] [generic compartment 1]. Genes: Rru_A1996
- N(6)-L-threonylcarbamoyladenine synthase: adenosine(37) in tRNA + L-threonylcarbamoyladenylate <=> N(6)-L-threonylcarbamoyladenosine(37) in tRNA + AMP [generic compartment 1]. Genes: Rru_A3569
- phosphate acyltransferase: a fatty acyl-[ACP] + phosphate <=> holo-[ACP] + an acyl phosphate [generic compartment 1]. Genes: Rru_A1666
- lysine/arginine leucyltransferase: an N-terminal L-alpha-aminoacyl-[protein] + L-Phenylalanyl-tRNA(Phe) <=> an N-terminal L-phenylalanyl-L-alpha-aminoacyl-[protein] + tRNA(Phe) [generic compartment 1]. Genes: Rru_A2436
- aspartate/glutamate leucyltransferase: N-terminal L-leucyl-L-glutamyl-[protein] + tRNA(Leu) <=> N-terminal L-glutamyl-[protein] + L-Leucyl-tRNA(Leu) [generic compartment 1]. Genes: Rru_A1845
- lysine/arginine leucyltransferase: N-terminal L-leucyl-L-arginyl-[protein] + tRNA(Leu) <=> N-terminal L-arginyl-[protein] + L-Leucyl-tRNA(Leu) [generic compartment 1]. Genes: Rru_A2436
- aspartate/glutamate leucyltransferase: N-terminal L-aspartyl-[protein] + L-Leucyl-tRNA(Leu) <=> N-terminal L-leucyl-L-aspartyl-[protein] + tRNA(Leu) [generic compartment 1]. Genes: Rru_A1845
- 2-isopropylmalate synthase: acetyl-CoA + 3-methyl-2-oxobutanoate + H2O <=> CoA + H(+) + (2S)-2-isopropylmalate [generic compartment 1]. Genes: Rru_A1928
- 2,3,4,5-tetrahydropyridine-2,6-dicarboxylate N-succinyltransferase: succinyl-CoA + (S)-2,3,4,5-tetrahydrodipicolinate + H2O <=> CoA + (S)-2-succinylamino-6-oxoheptanedioate [generic compartment 1]. Genes: Rru_A3479
- glucosamine-1-phosphate N-acetyltransferase: acetyl-CoA + alpha-D-glucosamine 1-phosphate <=> CoA + N-acetyl-alpha-D-glucosamine 1-phosphate + H(+) [generic compartment 1]. Genes: Rru_A3030
- acyl phosphate:glycerol-3-phosphate acyltransferase: a 1-acyl-sn-glycero-3-phosphate + phosphate <=> an acyl phosphate + sn-glycerol 3-phosphate [generic compartment 1]. Genes: Rru_A3192

Group: Transferases: acyltransferases (EC 2.3)
